7-cyano-7-deazaguanine biosynthesis in Granulicella aggregans

Class: Purine metabolism. Proteins placed by automatic annotation (unreviewed entries).

Member: 6-carboxytetrahydropterin synthase (EC 4.1.2.50). Genes: HDF16_000825 (A0A7W7ZB69), HDF16_003803 (A0A7W7ZFP2), HDF16_003804 (A0A7W7ZGZ4)
  7,8-dihydroneopterin 3'-triphosphate + H2O = 6-carboxy-5,6,7,8-tetrahydropterin + triphosphate + acetaldehyde + 2 H(+) [RHEA:27966]
Member: 7-cyano-7-deazaguanine synthase (EC 6.3.4.20). Genes: queC (HDF16_000617, A0A7W7Z9Z4)
  7-carboxy-7-carbaguanine + NH4(+) + 2 ATP = 7-cyano-7-carbaguanine + 2 AMP + 2 diphosphate + 2 H(+) [RHEA:27982]
